Cell Envelope Biosynthesis in Thermocrinis ruber DSM 23557
Subsystem of EMBL GEMs Thermocrinis ruber DSM 23557, a genome-scale metabolic model of Thermocrinis ruber DSM 23557. It holds 93 reactions and 23 genes.
The model file names no subsystems; reactions are grouped by the subsystem or pathway that their identifiers have in BiGG, VMH, KEGG or MetaCyc, so a group may be only a fragment of its pathway.

1. 3-oxoacyl-[acyl-carrier-protein] reductase (n-C4:0) (3OAR40), EC 1.1.1.100
   Acetoacetyl-ACP + H+ + NADPH <-> (3R)-3-Hydroxyacyl-[acyl-carrier protein] + NADP+  (cytosol)
   Genes: WP_038532062.1

2. 3-hydroxyacyl-[acyl-carrier-protein] dehydratase (n-C4:0) (3HAD40), EC 4.2.1.58
   (3R)-3-Hydroxyacyl-[acyl-carrier protein] -> But-2-enoyl-[acyl-carrier protein] + H2O  (cytosol)
   Genes: WP_025305761.1

3. Enoyl-[acyl-carrier-protein] reductase (NADH) (n-C4:0) (EAR40x), EC 2.3.1.-
   But-2-enoyl-[acyl-carrier protein] + H+ + NADH -> Butyryl-ACP (n-C4:0ACP) + NAD+  (cytosol)
   Genes: WP_025305828.1

4. 3-oxoacyl-[acyl-carrier-protein] synthase (n-C6:0) (3OAS60), EC 2.3.1.86
   Butyryl-ACP (n-C4:0ACP) + H+ + Malonyl-[acyl-carrier protein] -> 3-Oxohexanoyl-[acyl-carrier protein] + Acyl carrier protein + CO2  (cytosol)
   Genes: WP_025306373.1 or WP_025306680.1

5. 3-oxoacyl-[acyl-carrier-protein] reductase (n-C6:0) (3OAR60), EC 2.3.1.86
   3-Oxohexanoyl-[acyl-carrier protein] + H+ + NADPH <-> (R)-3-Hydroxyhexanoyl-[acyl-carrier protein] + NADP+  (cytosol)
   Genes: WP_038532062.1

6. 3-hydroxyacyl-[acyl-carrier-protein] dehydratase (n-C6:0) (3HAD60), EC 4.2.1.59
   (R)-3-Hydroxyhexanoyl-[acyl-carrier protein] -> H2O + Trans-Hex-2-enoyl-[acyl-carrier protein]  (cytosol)
   Genes: WP_025305761.1

7. Enoyl-[acyl-carrier-protein] reductase (NADH) (n-C6:0) (EAR60x), EC 2.3.1.-
   H+ + NADH + Trans-Hex-2-enoyl-[acyl-carrier protein] -> Hexanoyl-ACP (n-C6:0ACP) + NAD+  (cytosol)
   Genes: WP_025305828.1

8. 3-oxoacyl-[acyl-carrier-protein] synthase (n-C8:0) (3OAS80), EC 2.3.1.86
   H+ + Hexanoyl-ACP (n-C6:0ACP) + Malonyl-[acyl-carrier protein] -> 3-Oxooctanoyl-[acyl-carrier protein] + Acyl carrier protein + CO2  (cytosol)
   Genes: WP_025306373.1 or WP_025306680.1

9. 3-oxoacyl-[acyl-carrier-protein] reductase (n-C8:0) (3OAR80), EC 2.3.1.86
   3-Oxooctanoyl-[acyl-carrier protein] + H+ + NADPH <-> (R)-3-Hydroxyoctanoyl-[acyl-carrier protein] + NADP+  (cytosol)
   Genes: WP_038532062.1

10. 3-hydroxyacyl-[acyl-carrier-protein] dehydratase (n-C8:0) (3HAD80), EC 4.2.1.59
   (R)-3-Hydroxyoctanoyl-[acyl-carrier protein] -> H2O + Trans-Oct-2-enoyl-[acyl-carrier protein]  (cytosol)
   Genes: WP_025305761.1

11. Enoyl-[acyl-carrier-protein] reductase (NADH) (n-C8:0) (EAR80x), EC 2.3.1.-
   H+ + NADH + Trans-Oct-2-enoyl-[acyl-carrier protein] -> NAD+ + Octanoyl-ACP (n-C8:0ACP)  (cytosol)
   Genes: WP_025305828.1

12. 3-oxoacyl-[acyl-carrier-protein] synthase (n-C10:0) (3OAS100), EC 2.3.1.86
   H+ + Malonyl-[acyl-carrier protein] + Octanoyl-ACP (n-C8:0ACP) -> 3-Oxodecanoyl-[acyl-carrier protein] + Acyl carrier protein + CO2  (cytosol)
   Genes: WP_025306373.1 or WP_025306680.1

13. 3-oxoacyl-[acyl-carrier-protein] reductase (n-C10:0) (3OAR100), EC 2.3.1.86
   3-Oxodecanoyl-[acyl-carrier protein] + H+ + NADPH <-> (R)-3-Hydroxydecanoyl-[acyl-carrier protein] + NADP+  (cytosol)
   Genes: WP_038532062.1

14. 3-hydroxyacyl-[acyl-carrier-protein] dehydratase (n-C10:0) (3HAD100), EC 4.2.1.59
   (R)-3-Hydroxydecanoyl-[acyl-carrier protein] -> H2O + Trans-Dec-2-enoyl-[acyl-carrier protein]  (cytosol)
   Genes: WP_025305761.1

15. Enoyl-[acyl-carrier-protein] reductase (NADH) (n-C10:0) (EAR100x), EC 2.3.1.-
   H+ + NADH + Trans-Dec-2-enoyl-[acyl-carrier protein] -> Decanoyl-ACP (n-C10:0ACP) + NAD+  (cytosol)
   Genes: WP_025305828.1

16. 3-oxoacyl-[acyl-carrier-protein] synthase (n-C12:0) (3OAS120), EC 2.3.1.86
   Decanoyl-ACP (n-C10:0ACP) + H+ + Malonyl-[acyl-carrier protein] -> 3-Oxododecanoyl-[acyl-carrier protein] + Acyl carrier protein + CO2  (cytosol)
   Genes: WP_025306373.1 or WP_025306680.1

17. 3-oxoacyl-[acyl-carrier-protein] reductase (n-C12:0) (3OAR120), EC 2.3.1.86
   3-Oxododecanoyl-[acyl-carrier protein] + H+ + NADPH <-> (R)-3-Hydroxydodecanoyl-[acyl-carrier protein] + NADP+  (cytosol)
   Genes: WP_038532062.1

18. 3-hydroxyacyl-[acyl-carrier-protein] dehydratase (n-C12:0) (3HAD120), EC 4.2.1.59
   (R)-3-Hydroxydodecanoyl-[acyl-carrier protein] -> H2O + Trans-Dodec-2-enoyl-[acyl-carrier protein]  (cytosol)
   Genes: WP_025305761.1

19. Enoyl-[acyl-carrier-protein] reductase (NADH) (n-C12:0) (EAR120x), EC 2.3.1.-
   H+ + NADH + Trans-Dodec-2-enoyl-[acyl-carrier protein] -> Dodecanoyl-ACP (n-C12:0ACP) + NAD+  (cytosol)
   Genes: WP_025305828.1

20. 3-oxoacyl-[acyl-carrier-protein] synthase (n-C14:0) (3OAS140), EC 2.3.1.86
   Dodecanoyl-ACP (n-C12:0ACP) + H+ + Malonyl-[acyl-carrier protein] -> 3-Oxotetradecanoyl-[acyl-carrier protein] + Acyl carrier protein + CO2  (cytosol)
   Genes: WP_025306373.1 or WP_025306680.1

21. 3-oxoacyl-[acyl-carrier-protein] reductase (n-C14:0) (3OAR140), EC 2.3.1.86
   3-Oxotetradecanoyl-[acyl-carrier protein] + H+ + NADPH <-> (R)-3-Hydroxytetradecanoyl-[acyl-carrier protein] + NADP+  (cytosol)
   Genes: WP_038532062.1

22. 3-hydroxyacyl-[acyl-carrier-protein] dehydratase (n-C14:0) (3HAD140), EC 4.2.1.59
   (R)-3-Hydroxytetradecanoyl-[acyl-carrier protein] -> H2O + Trans-Tetradec-2-enoyl-[acyl-carrier protein]  (cytosol)
   Genes: WP_025305761.1

23. Enoyl-[acyl-carrier-protein] reductase (NADH) (n-C14:0) (EAR140x), EC 2.3.1.-
   H+ + NADH + Trans-Tetradec-2-enoyl-[acyl-carrier protein] -> Myristoyl-ACP (n-C14:0ACP) + NAD+  (cytosol)
   Genes: WP_025305828.1

24. 3-oxoacyl-[acyl-carrier-protein] synthase (n-C16:0) (3OAS160), EC 2.3.1.86
   H+ + Malonyl-[acyl-carrier protein] + Myristoyl-ACP (n-C14:0ACP) -> 3-Oxohexadecanoyl-[acyl-carrier protein] + Acyl carrier protein + CO2  (cytosol)
   Genes: WP_025306373.1 or WP_025306680.1

25. 3-oxoacyl-[acyl-carrier-protein] reductase (n-C16:0) (3OAR160), EC 2.3.1.86
   3-Oxohexadecanoyl-[acyl-carrier protein] + H+ + NADPH <-> R-3-hydroxypalmitoyl-[acyl-carrier protein] + NADP+  (cytosol)
   Genes: WP_038532062.1

26. 3-hydroxyacyl-[acyl-carrier-protein] dehydratase (n-C16:0) (3HAD160), EC 4.2.1.59
   R-3-hydroxypalmitoyl-[acyl-carrier protein] -> H2O + Trans-Hexadec-2-enoyl-[acyl-carrier protein]  (cytosol)
   Genes: WP_025305761.1

27. Enoyl-[acyl-carrier-protein] reductase (NADH) (n-C16:0) (EAR160x), EC 1.3.1.9
   H+ + NADH + Trans-Hexadec-2-enoyl-[acyl-carrier protein] -> NAD+ + Palmitoyl-ACP (n-C16:0ACP)  (cytosol)
   Genes: WP_025305828.1

28. 3-oxoacyl-[acyl-carrier-protein] synthase (n-C18:0) (3OAS180), EC 2.3.1.41
   H+ + Malonyl-[acyl-carrier protein] + Palmitoyl-ACP (n-C16:0ACP) -> 3-Oxooctadecanoyl-[acyl-carrier protein] + Acyl carrier protein + CO2  (cytosol)
   Genes: WP_025306373.1 or WP_025306680.1

29. 3-oxoacyl-[acyl-carrier-protein] reductase (n-C18:0) (3OAR180), EC 1.1.1.100
   3-Oxooctadecanoyl-[acyl-carrier protein] + H+ + NADPH <-> (R)-3-Hydroxyoctadecanoyl-[acyl-carrier protein] + NADP+  (cytosol)
   Genes: WP_038532062.1

30. 3-hydroxyacyl-[acyl-carrier-protein] dehydratase (n-C18:0) (3HAD180), EC 4.2.1.61
   (R)-3-Hydroxyoctadecanoyl-[acyl-carrier protein] -> H2O + Trans-octadec-2-enoyl-[acyl-carrier protein]  (cytosol)
   Genes: WP_025305761.1

31. Enoyl-[acyl-carrier-protein] reductase (NADH) (n-C18:0) (EAR180x), EC 1.3.1.9
   H+ + NADH + Trans-octadec-2-enoyl-[acyl-carrier protein] -> NAD+ + Octadecanoyl-ACP (n-C18:0ACP)  (cytosol)
   Genes: WP_025305828.1

32. Enoyl-[acyl-carrier-protein] reductase (NADPH) (n-C18:0) (EAR180y), EC 1.3.1.10
   H+ + NADPH + Trans-octadec-2-enoyl-[acyl-carrier protein] -> NADP+ + Octadecanoyl-ACP (n-C18:0ACP)  (cytosol)
   Genes: WP_025305828.1

33. Acyl-[acyl-carrier-protein] synthetase (n-C14:0) (AACPS1), EC 6.2.1.20
   Acyl carrier protein + ATP + Tetradecanoate (n-C14:0) -> AMP + Myristoyl-ACP (n-C14:0ACP) + Diphosphate  (cytosol)
   Genes: WP_025305590.1

34. Acyl-[acyl-carrier-protein] synthetase  (n-C14:1) (AACPS2), EC 6.2.1.20
   Acyl carrier protein + ATP + Tetradecenoate (n-C14:1) -> AMP + Diphosphate + Cis-tetradec-7-enoyl-[acyl-carrier protein] (n-C14:1)  (cytosol)
   Genes: WP_025305590.1

35. 3-oxoacyl-[acyl-carrier-protein] synthase (n-C16:1) (3OAS161), EC 2.3.1.41
   H+ + Malonyl-[acyl-carrier protein] + Cis-tetradec-7-enoyl-[acyl-carrier protein] (n-C14:1) -> 3-oxo-cis-palm-9-eoyl-[acyl-carrier protein] + Acyl carrier protein + CO2  (cytosol)
   Genes: WP_025306373.1 or WP_025306680.1

36. 3-oxoacyl-[acyl-carrier-protein] reductase (n-C16:1) (3OAR161), EC 1.1.1.100
   3-oxo-cis-palm-9-eoyl-[acyl-carrier protein] + H+ + NADPH -> (R)-3-hydroxy-cis-palm-9-eoyl-[acyl-carrier protein] + NADP+  (cytosol)
   Genes: WP_038532062.1

37. 3-hydroxyacyl-[acyl-carrier-protein] dehydratase (n-C16:1) (3HAD161), EC 4.2.1.61
   (R)-3-hydroxy-cis-palm-9-eoyl-[acyl-carrier protein] -> H2O + Trans-3-cis-9-palmitoleoyl-[acyl-carrier protein]  (cytosol)
   Genes: WP_025305761.1

38. Enoyl-[acyl-carrier-protein] reductase (NADH) (n-C16:1) (EAR161x), EC 1.3.1.9
   H+ + NADH + Trans-3-cis-9-palmitoleoyl-[acyl-carrier protein] -> Cis-hexadec-9-enoyl-[acyl-carrier protein] (n-C16:1) + NAD+  (cytosol)
   Genes: WP_025305828.1

39. 3-oxoacyl-[acyl-carrier-protein] synthase (n-C18:1) (3OAS181), EC 2.3.1.179
   H+ + Cis-hexadec-9-enoyl-[acyl-carrier protein] (n-C16:1) + Malonyl-[acyl-carrier protein] -> 3-oxo-cis-vacc-11-enoyl-[acyl-carrier protein] + Acyl carrier protein + CO2  (cytosol)
   Genes: WP_025306373.1 or WP_025306680.1

40. 3-oxoacyl-[acyl-carrier-protein] reductase (n-C18:1) (3OAR181), EC 1.1.1.100
   3-oxo-cis-vacc-11-enoyl-[acyl-carrier protein] + H+ + NADPH -> (R)-3-hydroxy-cis-vacc-11-enoyl-[acyl-carrier protein] + NADP+  (cytosol)
   Genes: WP_038532062.1

41. 3-hydroxyacyl-[acyl-carrier-protein] dehydratase (n-C18:1) (3HAD181), EC 4.2.1.61
   (R)-3-hydroxy-cis-vacc-11-enoyl-[acyl-carrier protein] -> H2O + Trans-3-cis-11-vacceoyl-[acyl-carrier protein]  (cytosol)
   Genes: WP_025305761.1

42. Enoyl-[acyl-carrier-protein] reductase (NADH) (n-C18:1) (EAR181x), EC 1.3.1.9
   H+ + NADH + Trans-3-cis-11-vacceoyl-[acyl-carrier protein] -> NAD+ + Cis-octadec-11-enoyl-[acyl-carrier protein] (n-C18:1)  (cytosol)
   Genes: WP_025305828.1

43. Enoyl-[acyl-carrier-protein] reductase (NADPH) (n-C18:1) (EAR181y), EC 1.3.1.10
   H+ + NADPH + Trans-3-cis-11-vacceoyl-[acyl-carrier protein] -> NADP+ + Cis-octadec-11-enoyl-[acyl-carrier protein] (n-C18:1)  (cytosol)
   Genes: WP_025305828.1

44. Acyl-[acyl-carrier-protein] synthetase  (n-C16:0) (AACPS3), EC 6.2.1.20
   Acyl carrier protein + ATP + Hexadecanoate (n-C16:0) -> AMP + Palmitoyl-ACP (n-C16:0ACP) + Diphosphate  (cytosol)
   Genes: WP_025305590.1

45. Acyl-[acyl-carrier-protein] synthetase  (n-C16:1) (AACPS4)
   Acyl carrier protein + ATP + Hexadecenoate (n-C16:1) -> AMP + Cis-hexadec-9-enoyl-[acyl-carrier protein] (n-C16:1) + Diphosphate  (cytosol)
   Genes: WP_025305590.1

46. Acyl-[acyl-carrier-protein] synthetase  (n-C18:1) (AACPS5)
   Acyl carrier protein + ATP + Octadecenoate (n-C18:1) -> AMP + Cis-octadec-11-enoyl-[acyl-carrier protein] (n-C18:1) + Diphosphate  (cytosol)
   Genes: WP_025305590.1

47. Acyl-[acyl-carrier-protein] synthetase  (n-C18:0) (AACPS6), EC 6.2.1.20
   Acyl carrier protein + ATP + Octadecanoate (n-C18:0) -> AMP + Octadecanoyl-ACP (n-C18:0ACP) + Diphosphate  (cytosol)
   Genes: WP_025305590.1

48. Acyl-[acyl-carrier-protein] synthetase  (n-C12:0) (AACPS7), EC 6.2.1.
   Acyl carrier protein + ATP + Dodecanoate (n-C12:0) -> AMP + Dodecanoyl-ACP (n-C12:0ACP) + Diphosphate  (cytosol)
   Genes: WP_025305590.1

49. Acyl-[acyl-carrier-protein] synthetase  (n-C10:0) (AACPS8), EC 6.2.1.20
   Acyl carrier protein + ATP + Decanoate (n-C10:0) -> AMP + Decanoyl-ACP (n-C10:0ACP) + Diphosphate  (cytosol)
   Genes: WP_025305590.1

50. Fatty-acyl-ACP hydrolase (FA100ACPHi), EC 3.1.2.21
   Decanoyl-ACP (n-C10:0ACP) + H2O -> Acyl carrier protein + Decanoate (n-C10:0) + H+  (cytosol)

51. Acyl-[acyl-carrier-protein] synthetase  (n-C8:0) (AACPS9), EC 6.2.1.
   Acyl carrier protein + ATP + Octanoate (n-C8:0) -> AMP + Octanoyl-ACP (n-C8:0ACP) + Diphosphate  (cytosol)
   Genes: WP_025305590.1

52. Fatty-acyl-ACP hydrolase (FA80ACPHi), EC 3.1.2.21
   H2O + Octanoyl-ACP (n-C8:0ACP) -> Acyl carrier protein + H+ + Octanoate (n-C8:0)  (cytosol)

53. Enoyl-[acyl-carrier-protein] reductase (NADPH) (n-C16:1) (EAR161y), EC 1.3.1.10
   H+ + NADPH + Trans-3-cis-9-palmitoleoyl-[acyl-carrier protein] -> Cis-hexadec-9-enoyl-[acyl-carrier protein] (n-C16:1) + NADP+  (cytosol)
   Genes: WP_025305828.1

54. Enoyl-[acyl-carrier-protein] reductase (NADPH) (n-C16:0) (EAR160y), EC 1.3.1.10
   H+ + NADPH + Trans-Hexadec-2-enoyl-[acyl-carrier protein] -> NADP+ + Palmitoyl-ACP (n-C16:0ACP)  (cytosol)
   Genes: WP_025305828.1

55. Enoyl-[acyl-carrier-protein] reductase (NADPH) (n-C14:0) (EAR140y), EC 2.3.1.86
   H+ + NADPH + Trans-Tetradec-2-enoyl-[acyl-carrier protein] -> Myristoyl-ACP (n-C14:0ACP) + NADP+  (cytosol)
   Genes: WP_025305828.1

56. Enoyl-[acyl-carrier-protein] reductase (NADPH) (n-C12:0) (EAR120y), EC 2.3.1.86
   H+ + NADPH + Trans-Dodec-2-enoyl-[acyl-carrier protein] -> Dodecanoyl-ACP (n-C12:0ACP) + NADP+  (cytosol)
   Genes: WP_025305828.1

57. Enoyl-[acyl-carrier-protein] reductase (NADPH) (n-C10:0) (EAR100y), EC 2.3.1.86
   H+ + NADPH + Trans-Dec-2-enoyl-[acyl-carrier protein] -> Decanoyl-ACP (n-C10:0ACP) + NADP+  (cytosol)
   Genes: WP_025305828.1

58. Trans-2-decenoyl-ACP isomerase (T2DECAI)
   Trans-Dec-2-enoyl-[acyl-carrier protein] <-> Cis-dec-3-enoyl-[acyl-carrier protein] (n-C10:1)  (cytosol)
   Genes: WP_025305761.1

59. 3-oxoacyl-[acyl-carrier-protein] synthase (n-C12:1) (3OAS121), EC 2.3.1.41
   Cis-dec-3-enoyl-[acyl-carrier protein] (n-C10:1) + H+ + Malonyl-[acyl-carrier protein] -> 3-oxo-cis-dodec-5-enoyl-[acyl-carrier protein] + Acyl carrier protein + CO2  (cytosol)
   Genes: WP_025306373.1 or WP_025306680.1

60. 3-oxoacyl-[acyl-carrier-protein] reductase (n-C12:1) (3OAR121), EC 1.1.1.100
   3-oxo-cis-dodec-5-enoyl-[acyl-carrier protein] + H+ + NADPH -> (R)-3-hydroxy-cis-dodec-5-enoyl-[acyl-carrier protein] + NADP+  (cytosol)
   Genes: WP_038532062.1

61. 3-hydroxyacyl-[acyl-carrier-protein] dehydratase (n-C12:1) (3HAD121), EC 4.2.1.61
   (R)-3-hydroxy-cis-dodec-5-enoyl-[acyl-carrier protein] -> H2O + Trans-3-cis-5-dodecenoyl-[acyl-carrier protein]  (cytosol)
   Genes: WP_025305761.1

62. Enoyl-[acyl-carrier-protein] reductase (NADH) (n-C12:1) (EAR121x), EC 1.3.1.9
   H+ + NADH + Trans-3-cis-5-dodecenoyl-[acyl-carrier protein] -> Cis-dodec-5-enoyl-[acyl-carrier protein] (n-C12:1) + NAD+  (cytosol)
   Genes: WP_025305828.1

63. 3-oxoacyl-[acyl-carrier-protein] synthase (n-C14:1) (3OAS141), EC 2.3.1.41
   Cis-dodec-5-enoyl-[acyl-carrier protein] (n-C12:1) + H+ + Malonyl-[acyl-carrier protein] -> 3-oxo-cis-myristol-7-eoyl-[acyl-carrier protein] + Acyl carrier protein + CO2  (cytosol)
   Genes: WP_025306373.1 or WP_025306680.1

64. 3-oxoacyl-[acyl-carrier-protein] reductase (n-C14:1) (3OAR141), EC 1.1.1.100
   3-oxo-cis-myristol-7-eoyl-[acyl-carrier protein] + H+ + NADPH -> (R)-3-hydroxy-cis-myristol-7-eoyl-[acyl-carrier protein] + NADP+  (cytosol)
   Genes: WP_038532062.1

65. 3-hydroxyacyl-[acyl-carrier-protein] dehydratase (n-C14:1) (3HAD141), EC 4.2.1.61
   (R)-3-hydroxy-cis-myristol-7-eoyl-[acyl-carrier protein] -> H2O + Trans-3-cis-7-myristoleoyl-[acyl-carrier protein]  (cytosol)
   Genes: WP_025305761.1

66. Enoyl-[acyl-carrier-protein] reductase (NADH) (n-C14:1) (EAR141x), EC 1.3.1.9
   H+ + NADH + Trans-3-cis-7-myristoleoyl-[acyl-carrier protein] -> NAD+ + Cis-tetradec-7-enoyl-[acyl-carrier protein] (n-C14:1)  (cytosol)
   Genes: WP_025305828.1

67. Enoyl-[acyl-carrier-protein] reductase (NADPH) (n-C14:1) (EAR141y), EC 1.3.1.10
   H+ + NADPH + Trans-3-cis-7-myristoleoyl-[acyl-carrier protein] -> NADP+ + Cis-tetradec-7-enoyl-[acyl-carrier protein] (n-C14:1)  (cytosol)
   Genes: WP_025305828.1

68. Enoyl-[acyl-carrier-protein] reductase (NADPH) (n-C12:1) (EAR121y), EC 1.3.1.10
   H+ + NADPH + Trans-3-cis-5-dodecenoyl-[acyl-carrier protein] -> Cis-dodec-5-enoyl-[acyl-carrier protein] (n-C12:1) + NADP+  (cytosol)
   Genes: WP_025305828.1

69. Enoyl-[acyl-carrier-protein] reductase (NADPH) (n-C8:0) (EAR80y), EC 2.3.1.86
   H+ + NADPH + Trans-Oct-2-enoyl-[acyl-carrier protein] -> NADP+ + Octanoyl-ACP (n-C8:0ACP)  (cytosol)
   Genes: WP_025305828.1

70. Enoyl-[acyl-carrier-protein] reductase (NADPH) (n-C6:0) (EAR60y), EC 2.3.1.86
   H+ + NADPH + Trans-Hex-2-enoyl-[acyl-carrier protein] -> Hexanoyl-ACP (n-C6:0ACP) + NADP+  (cytosol)
   Genes: WP_025305828.1

71. Enoyl-[acyl-carrier-protein] reductase (NADPH) (n-C4:0) (EAR40y), EC 2.3.1.86
   But-2-enoyl-[acyl-carrier protein] + H+ + NADPH -> Butyryl-ACP (n-C4:0ACP) + NADP+  (cytosol)
   Genes: WP_025305828.1

72. D-alanine-D-alanine ligase (reversible) (ALAALAr), EC 6.3.2.4
   2 D-Alanine + ATP <-> ADP + D-Alanyl-D-alanine + H+ + Phosphate  (cytosol)
   Genes: WP_025306384.1

73. UDP-N-acetylmuramoyl-L-alanyl-D-glutamyl-meso-2,6-diaminopimeloyl-D-alanyl-D-alanine synthetase (UGMDDS), EC 6.3.2.10
   D-Alanyl-D-alanine + ATP + UDP-N-acetylmuramoyl-L-alanyl-D-gamma-glutamyl-meso-2,6-diaminopimelate -> ADP + H+ + Phosphate + UDP-N-acetylmuramoyl-L-alanyl-D-glutamyl-meso-2,6-diaminopimeloyl-D-alanyl-D-alanine  (cytosol)
   Genes: WP_025306681.1

74. Phospho-N-acetylmuramoyl-pentapeptide-transferase (meso-2,6-diaminopimelate) (PAPPT3), EC 2.7.8.13
   Undecaprenyl phosphate + UDP-N-acetylmuramoyl-L-alanyl-D-glutamyl-meso-2,6-diaminopimeloyl-D-alanyl-D-alanine -> Undecaprenyl-diphospho-N-acetylmuramoyl-L-alanyl-D-glutamyl-meso-2,6-diaminopimeloyl-D-alanyl-D-alanine + UMP  (cytosol)
   Genes: WP_025306773.1

75. UDP-N-acetylglucosamine-N-acetylmuramyl-(pentapeptide)pyrophosphoryl-undecaprenol N-acetylglucosamine transferase (UAGPT3), EC 2.4.1.227
   UDP-N-acetyl-D-glucosamine + Undecaprenyl-diphospho-N-acetylmuramoyl-L-alanyl-D-glutamyl-meso-2,6-diaminopimeloyl-D-alanyl-D-alanine -> H+ + Undecaprenyl-diphospho-N-acetylmuramoyl-(N-acetylglucosamine)-L-ala-D-glu-meso-2,6-diaminopimeloyl-D-ala-D-ala + UDP  (cytosol)
   Genes: WP_025306409.1

76. Fatty-acid-CoA ligase (tetradecenoate transport via vectoral Co-A coupling) (FACOAL141t2pp)
   ATP [cytosol] + CoA [cytosol] + H+ [periplasm] + Tetradecenoate (n-C14:1) [periplasm] -> AMP [cytosol] + H+ [cytosol] + Diphosphate [cytosol] + Tetradecenoyl-CoA (n-C14:1CoA) [cytosol]

77. Fatty-acid-CoA thioesterase (tetradecenoate) (FACOAE141)
   H2O + Tetradecenoyl-CoA (n-C14:1CoA) -> CoA + H+ + Tetradecenoate (n-C14:1)  (cytosol)

78. Fatty-acid-CoA ligase (hexadecenoate transport via vectoral Co-A coupling) (FACOAL161t2pp)
   ATP [cytosol] + CoA [cytosol] + H+ [periplasm] + Hexadecenoate (n-C16:1) [periplasm] -> AMP [cytosol] + H+ [cytosol] + Hexadecenoyl-CoA (n-C16:1CoA) [cytosol] + Diphosphate [cytosol]

79. Fatty-acid-CoA thioesterase (hexadecenoate) (FACOAE161)
   H2O + Hexadecenoyl-CoA (n-C16:1CoA) -> CoA + H+ + Hexadecenoate (n-C16:1)  (cytosol)

80. Glucosamine-1-phosphate N-acetyltransferase (G1PACT), EC 2.3.1.157
   Acetyl-CoA + D-Glucosamine 1-phosphate -> N-Acetyl-D-glucosamine 1-phosphate + CoA + H+  (cytosol)
   Genes: WP_025306307.1

81. UDP-N-acetylglucosamine diphosphorylase (UAGDP), EC 2.7.7.23
   N-Acetyl-D-glucosamine 1-phosphate + H+ + UTP -> Diphosphate + UDP-N-acetyl-D-glucosamine  (cytosol)
   Genes: WP_025306307.1

82. UDP-N-acetylglucosamine 1-carboxyvinyltransferase (UAGCVT), EC 2.5.1.7
   Phosphoenolpyruvate + UDP-N-acetyl-D-glucosamine -> Phosphate + UDP-N-acetyl-3-O-(1-carboxyvinyl)-D-glucosamine  (cytosol)
   Genes: WP_025306715.1

83. UDP-N-acetylenolpyruvoylglucosamine reductase (UAPGR), EC 1.3.1.98
   H+ + NADPH + UDP-N-acetyl-3-O-(1-carboxyvinyl)-D-glucosamine -> NADP+ + UDP-N-acetylmuramate  (cytosol)
   Genes: WP_025306383.1

84. UDP-N-acetylmuramoyl-L-alanine synthetase (UAMAS), EC 6.3.2.8
   L-Alanine + ATP + UDP-N-acetylmuramate -> ADP + H+ + Phosphate + UDP-N-acetylmuramoyl-L-alanine  (cytosol)
   Genes: WP_025306204.1

85. UDP-N-acetylmuramoyl-L-alanyl-D-glutamate synthetase (UAMAGS), EC 6.3.2.9
   ATP + D-Glutamate + UDP-N-acetylmuramoyl-L-alanine -> ADP + H+ + Phosphate + UDP-N-acetylmuramoyl-L-alanyl-D-glutamate  (cytosol)
   Genes: WP_025306392.1

86. UDP-N-acetylmuramoyl-L-alanyl-D-glutamyl-meso-2,6-diaminopimelate synthetase (UAAGDS), EC 6.3.2.13
   Meso-2,6-Diaminoheptanedioate + ATP + UDP-N-acetylmuramoyl-L-alanyl-D-glutamate -> ADP + H+ + Phosphate + UDP-N-acetylmuramoyl-L-alanyl-D-gamma-glutamyl-meso-2,6-diaminopimelate  (cytosol)
   Genes: WP_025305381.1

87. UTP-glucose-1-phosphate uridylyltransferase (irreversible) (GALUi), EC 2.7.7.9
   D-Glucose 1-phosphate + H+ + UTP -> Diphosphate + UDPglucose  (cytosol)
   Genes: WP_025306668.1

88. UDPglucose 6-dehydrogenase (UDPGD), EC 1.1.1.22
   H2O + 2 NAD+ + UDPglucose -> 3 H+ + 2 NADH + UDP-D-glucuronate  (cytosol)
   Genes: WP_025305697.1 or WP_025305983.1

89. Glutamate racemase (GLUR), EC 5.1.1.3
   D-Glutamate <-> L-Glutamate  (cytosol)
   Genes: WP_025306423.1

90. Myo-inositol 1-phosphatase (MI1PP), EC 3.1.3.25
   H2O + 1D-myo-Inositol 1-phosphate -> Myo-Inositol + Phosphate  (cytosol)
   Genes: WP_025306391.1

91. Phosphoglucosamine mutase (PGAMT), EC 5.4.2.10
   D-Glucosamine 1-phosphate <-> D-Glucosamine 6-phosphate  (cytosol)

92. Undecaprenyl-diphosphatase (UDCPDP)
   H2O + Undecaprenyl diphosphate -> H+ + Phosphate + Undecaprenyl phosphate  (cytosol)
   Genes: WP_025305580.1

93. Undecaprenyl phosphate 4-amino-4-deoxy L-arabinose synthase (UPLA4NT)
   Undecaprenyl phosphate + Uridine 5''-diphospho-{beta}-4-deoxy-4-amino-L-arabinose -> Undecaprenyl phosphate-4-amino-4-deoxy-L-arabinose + UDP  (cytosol)
   Genes: WP_025305652.1

Genes: WP_025305761.1, WP_038532062.1, WP_025306373.1, WP_025306680.1, WP_025305590.1, WP_025306384.1, WP_025305828.1, WP_025306307.1, WP_025306668.1, WP_025306423.1, WP_025306391.1, WP_025306773.1, WP_025305381.1, WP_025306715.1, WP_025306409.1, WP_025306392.1, WP_025306204.1, WP_025306383.1, WP_025305580.1, WP_025305697.1, WP_025305983.1, WP_025306681.1, WP_025305652.1